(R)-noradrenaline biosynthesis in Himantopus himantopus

Class: Catecholamine biosynthesis. Proteins placed by automatic annotation (unreviewed entries).

Sub-pathway: (R)-noradrenaline from dopamine
Step 1 of 1: dopamine beta-monooxygenase (EC 1.14.17.1). Genes: Dbh (HIMHIM_R03173, A0A7L1KPK3)
  dopamine + 2 L-ascorbate + O2 = (R)-noradrenaline + 2 monodehydro-L-ascorbate radical + H2O [RHEA:19117]
